Organism: Cerasibacillus quisquiliarum. Proteins placed by automatic annotation (unreviewed entries).

Member: glucose-6-phosphate isomerase (EC 5.3.1.9). Genes: pgi (CQU01_00050, A0A511UT42)
  alpha-D-glucose 6-phosphate = beta-D-fructose 6-phosphate [RHEA:11816]
Member: triose-phosphate isomerase (EC 5.3.1.1). Genes: tpiA (CQU01_01080, A0A511UTE0)
  D-glyceraldehyde 3-phosphate = dihydroxyacetone phosphate [RHEA:18585]
Member: phosphoenolpyruvate carboxykinase (ATP) (EC 4.1.1.49). Genes: pckA (CQU01_26490, A0A511V2W8)
  oxaloacetate + ATP = phosphoenolpyruvate + ADP + CO2 [RHEA:18617]
Member: L-serine ammonia-lyase (EC 4.3.1.17). Genes: sdaAB (CQU01_06270, A0A511UUW1)
  L-serine = pyruvate + NH4(+) [RHEA:19169]

Pathway: gluconeogenesis (carbohydrate biosynthesis) in Cerasibacillus quisquiliarum.
